Organism: Oryza sativa Indica Group

Inferred computationally, by protein orthology, from the curated rice pathway; names of forms and residue numbers follow that pathway's proteins.

Steps (the source gives no order):

Step 1: eriodictyol+O2+alpha-ketoglutarate->dihydroquercetin+CO2+succinate
eriodictyol + O2 + 2OG → dihydroquercetin + CO2 + SUCCA
Location: cytosol
Enzyme or catalyst: BGIOSGA014166, flavanone 3-dioxygenase activity (EC 1.14.11.9)
Where:
  2OG = 2-oxoglutarate(2-)
  dihydroquercetin = (+)-taxifolin
  SUCCA = succinate(2-)

Step 2: dihydrokaempferol + NADPH + H+ + O2 -> dihydroquercetin + NADP+ + H2O
dihydrokaempferol + NADPH + H+ + O2 → dihydroquercetin + NADP+ + H2O
Location: cytosol
Enzyme or catalyst: flavonoid-3-hydroxylase, flavonoid 3'-monooxygenase activity (EC 1.14.14.82)
Where:
  flavonoid-3-hydroxylase = any of BGIOSGA032680, BGIOSGA032683

Participating genes (3): BGIOSGA014166, BGIOSGA032680, BGIOSGA032683

Name of the pathway: Leucodelphinidin biosynthesis
Plant Reactome R-OSI-1119322; GO: obsolete leucoanthocyanidin biosynthetic process (GO:0051557)

Part of: Secondary metabolism